MapMan bin: DNA damage response > base excision repair (BER) > DNA repair protein (XRCC1)
Species: Oryza sativa Kitaake
Database: MapMan bin assignment (PLAZA 5.0)
Identifier: 14.5.7
Parent bin: DNA damage response > base excision repair (BER)

Genes assigned to this bin (1):
- OsKitaake06g030800
